Organism: Marinobacter mobilis. Proteins placed by automatic annotation (unreviewed entries).

Other members. Genes: lspA (SAMN04487960_108213, A0A1H3B4D5)

Pathway: lipoprotein biosynthesis (signal peptide cleavage) (protein modification) in Marinobacter mobilis.
